EMBL GEMs Porphyrobacter neustonensis DSM 9434: Aromatic Compounds Degradation, B Ketoadipate pathway
Organism: Porphyrobacter neustonensis DSM 9434
7 reactions and 2 genes.
The model file names no subsystems; reactions are grouped by the subsystem or pathway that their identifiers have in BiGG, VMH, KEGG or MetaCyc, so a group may be only a fragment of its pathway.

reaction | equation | compartment | EC | gene rule | PMID
BZ12DOX: Benzoate 1,2-dioxygenase | H+ + NADH + O2 + Benzoate => NAD+ + Cis-1,2-Dihydroxycyclohexa-3,5-diene-1-carboxylate | cytosol | 1.14.12.10 | - | -
BZDIOLDH: 1,2-dihydrodihydroxybenzoate dehydrogenase | NAD+ + Cis-1,2-Dihydroxycyclohexa-3,5-diene-1-carboxylate => CO2 + NADH + Catechol | cytosol | 1.3.1.25 | WP_068351048.1 | -
CATDOX: Catechol 1,2-dioxygenase; | O2 + Catechol => 2 H+ + Cis,cis-Muconate | cytosol | 1.13.11.1 | - | -
MUCCYCI: Muconate cycloisomerase | H+ + Cis,cis-Muconate <=> Mucolactone | cytosol | 5.5.1.1 | - | -
MUCLI: Mucolactone isomerase | Mucolactone <=> 5-Oxo-4,5-dihydrofuran-2-acetate | cytosol | 5.3.3.4 | - | -
OXOAEL: 3-oxoadipate enol-lactone hydrolase | H2O + 5-Oxo-4,5-dihydrofuran-2-acetate => H+ + 3-Oxoadipate | cytosol | 3.1.1.24 | WP_068350441.1 | -
3OADPCOAT: 3-oxoadipate CoA-transferase | Succinyl-CoA + 3-Oxoadipate => 3-Oxoadipyl-CoA + Succinate | cytosol | 2.8.3.6 | - | -